Organism: Magnolia biondii
Source: MapMan bin assignment (PLAZA 5.0)

Genes assigned to this bin (1):
- MBI18_g27693_MAGBIO

MapMan bin: Photosynthesis > photophosphorylation > photosystem II > assembly > assembly factor (Psb29)
Identifier: 1.1.1.3.10
Parent bin: Photosynthesis > photophosphorylation > photosystem II > assembly
